# Nicotinate and nicotinamide metabolism - Flavobacterium magnum
KEGG pathway fmg00760
Organism: Flavobacterium magnum (Prokaryotes > Bacteria > Bacteroidota > Flavobacterium)
Derived from the reference map by orthology, which does not show that the pathway is active here.
Only part of this genome's gene assignments is listed here.
Class: Metabolism > Metabolism of cofactors and vitamins

## Reactions
- Quinolinate => Nicotinate D-ribonucleotide. Nicotinate D-ribonucleotide + Diphosphate + CO2 <=> Quinolinate + 5-Phospho-alpha-D-ribose 1-diphosphate (R03348, EC 2.4.2.19). Catalysed by nicotinate-nucleotide pyrophosphorylase (carboxylating): nadC (HYN48_14410).
- Deamino-NAD+ => NAD+. ATP + Deamino-NAD+ + Ammonia <=> AMP + Diphosphate + NAD+ (R00189, EC 6.3.1.5). Catalysed by NAD+ synthase: nadE (HYN48_01410).
- Succinate semialdehyde => Succinate. Succinate semialdehyde + NAD+ + H2O <=> Succinate + NADH + H+ (R00713, EC 1.2.1.16). Catalysed by succinate-semialdehyde dehydrogenase / glutarate-semialdehyde dehydrogenase: HYN48_12220.
- Succinate semialdehyde => Succinate. Succinate semialdehyde + NADP+ + H2O <=> Succinate + NADPH + H+ (R00714, EC 1.2.1.16, 1.2.1.79). Catalysed by succinate-semialdehyde dehydrogenase / glutarate-semialdehyde dehydrogenase: HYN48_12220.
- Nicotinate D-ribonucleotide => Nicotinate D-ribonucleoside. Nicotinate D-ribonucleotide + H2O <=> Nicotinate D-ribonucleoside + Orthophosphate (R03346, EC 3.1.3.5). Catalysed by 5'-nucleotidase: HYN48_14350; 5'/3'-nucleotidase: HYN48_05610.
- Nicotinate D-ribonucleoside <=> Nicotinate. Nicotinate D-ribonucleoside + Orthophosphate <=> Nicotinate + alpha-D-Ribose 1-phosphate + H+ (R02295, EC 2.4.2.1). Catalysed by purine-nucleoside phosphorylase: HYN48_07095.
- Nicotinamide D-ribonucleotide => Nicotinamide-beta-riboside. Nicotinamide D-ribonucleotide + H2O <=> Nicotinamide-beta-riboside + Orthophosphate (R02323, EC 3.1.3.5). Catalysed by 5'-nucleotidase: HYN48_14350; 5'/3'-nucleotidase: HYN48_05610.
- Nicotinamide-beta-riboside <=> Nicotinamide. Nicotinamide-beta-riboside + Orthophosphate <=> Nicotinamide + alpha-D-Ribose 1-phosphate (R02294, EC 2.4.2.1). Catalysed by purine-nucleoside phosphorylase: HYN48_07095.
